Lipoprotein biosynthesis (N-acyl transfer) in Actinotignum schaalii FB123-CNA-2

Class: Protein modification. Proteins placed by automatic annotation (unreviewed entries).

Member: apolipoprotein N-acyltransferase (EC 2.3.1.269). Genes: lnt (HMPREF9237_01194, S2WF86)
  N-terminal S-1,2-diacyl-sn-glyceryl-L-cysteinyl-[lipoprotein] + a glycerophospholipid = N-acyl-S-1,2-diacyl-sn-glyceryl-L-cysteinyl-[lipoprotein] + a 2-acyl-sn-glycero-3-phospholipid + H(+) [RHEA:48228]
